Organism: Citrullus lanatus subsp. vulgaris cv. Charleston Gray
Source: WatermelonCyc enzyme list, placed on PMN pathways by enzyme name (computationally predicted pathway/genome database)

Steps:
1. UDP-α-D-galactose + myo-inositol => H+ + galactinol + UDP (EC 2.4.1.123)
   no enzyme is linked to this step in the database
2. galactinol + sucrose => myo-inositol + raffinose (EC 2.4.1.82)
   enzyme: raffinose synthase, encoded by CLCG06G011490, CLCG06G017500, CLCG01G013370, CLCG10G013980
3. galactinol + raffinose => myo-inositol + stachyose (EC 2.4.1.67)
   no enzyme is linked to this step in the database

Genes (4): CLCG06G011490, CLCG06G017500, CLCG01G013370, CLCG10G013980

This is the pathway stachyose biosynthesis

Identifier: PWY-5337
Synonyms: raffinose biosynthesis
Pathway class: Oligosaccharide Biosynthesis
Evidence in the reference record: experimental
References: PMID 10334866, 11115877, 11846875, 15474032

Summary (from the reference record of this pathway):
General Information: Stachyose and raffinose are two members of the so-called 'raffinose series' of sucrosyl oligosaccharides (also known as raffinose family oligosaccharides, RFOs). Sucrosyl oligosaccharides represent a large portion of primary oligosaccharides in plants (defined as oligosaccharides synthesized by the action of a glycosyl transferase that mediates the transfer of a glycopyranosyl residue to either the glucopyranosyl or fructofuranosyl moiety of sucrose. They are differentiated from secondary oligosaccharides which are generated by the hydrolysis of higher oligosaccharides, polysaccharides or heterosides. For review, see ). Members of the raffinose series occur at least in traces in each plant family; it is one of the most widespread sucrosyl oligosaccharide series in flowering plants and might even be ubiquitous (see for review). This series comprises raffinose, stachyose, verbascose,ajugose (see also ajugose biosynthesis I (galactinol-dependent)) as well as several other compounds with a higher degree of polymerization (DP; the highest is a nonasaccharide; none of these higher-DP oligosaccharides in the series have not yet been named). The sugars of this series consist of α1,6-linked chains of D-galactose attached to the 6-glucosyl position of sucrose. They are synthesized in leaves, roots and tubers. Raffinose is usually found in all parts of the plants including seeds, unless another sucrosyl oligosaccharide series prevails. Stachyose is often the main oligosaccharide in storage organs although variations occur between species. Functionally, these soluble carbohydrates are used for carbon transport and storage by the plant, although they have also been reported as possibly acting as protective agents during maturation of drying seeds and during cold stress [PMID 12223781, 11115899]. Sugars of this series have long been considered as undesirable non-digestible factors that promote flatulence. Recently, however, it has been suggested that they might have beneficial effects on the gut microflora. Moreover, they have been suggested for non-food applications (organ preservation) [PMID 11308150]. Enzymes of the pathway: The first step of the biosynthesis starts with the formation of the unusual galactosyl donor galactinol. The enzyme allowing the formation of this compound is galactinol synthase, which catalyzes the transfer of a galactosyl residue from UDP-galactose onto myo-inositol [UDP-galactose:myo-inositol (1-α-D) galactosyltransferase]. Several enzymes with this activity have been characterized and purified. The only known function of galactinol is in the biosynthesis of RFOs; it has therefore been postulated that galactinol synthase might be the committed and regulatory step for the synthesis of these compounds. The following step consists in the transfer of galactosyl units from galactinol to sucrose to form raffinose, the first RFO of the series. The enzyme catalyzing this reaction is known as raffinose synthase (galactinol:sucrose 6-galactosyltransferase). Stachyose is formed by the additional incorporation of a galactosyl unit to raffinose by a stachyose synthase (galactinol:raffinose 6-galactosyltransferase).
